AGORA2 Lactobacillus amylolyticus DSM 11664: Nucleotide salvage pathway
Organism: Lactobacillus amylolyticus DSM 11664
4 reactions and 7 genes.
Reactions are grouped by the subsystem they have in other AGORA2 strains.

reaction | equation | compartment | EC | gene rule | PMID
ADPT: Adenine Phosphoribosyltransferase | Adenine + 5-Phospho-alpha-D-ribose 1-diphosphate → AMP + Diphosphate | cytoplasm | 2.4.2.7, 2.4.2.8 | 585524.3.peg.1258 or 585524.3.peg.817 | -
GUAPRT: Guanine Phosphoribosyltransferase | Guanine + 5-Phospho-alpha-D-ribose 1-diphosphate → GMP + Diphosphate | cytoplasm | 2.4.2.22, 2.4.2.7, 2.4.2.8 | 585524.3.peg.1514 or 585524.3.peg.1551 | -
HXPRT: Hypoxanthine Phosphoribosyltransferase (Hypoxanthine) | Hypoxanthine + 5-Phospho-alpha-D-ribose 1-diphosphate → IMP + Diphosphate | cytoplasm | 2.4.2.8 | 585524.3.peg.1514 or 585524.3.peg.1551 | -
UPPRT: uracil phosphoribosyltransferase | 5-Phospho-alpha-D-ribose 1-diphosphate + uracil → Diphosphate + UMP | cytoplasm | 2.4.2.9 | 585524.3.peg.1545 or 585524.3.peg.385 or 585524.3.peg.603 | -

Genes: 585524.3.peg.1258, 585524.3.peg.817, 585524.3.peg.1514, 585524.3.peg.1551, 585524.3.peg.1545, 585524.3.peg.385, 585524.3.peg.603